Cellular respiration > oxidative phosphorylation > alternative NAD(P)H dehydrogenase activities > mitochondrial uncoupling protein (PUMP)
Chara braunii, MapMan bin assignment (PLAZA 5.0)

Identifier: 2.4.2.3
Parent bin: Cellular respiration > oxidative phosphorylation > alternative NAD(P)H dehydrogenase activities

Genes assigned to this bin (1):
- CBR_g12201
